Tryptophan metabolism in unclassified Lachnoclostridium (metagenomic species pangenome msp_0591)
Subsystem of Gut microbiome atlas model msp_0591, a genome-scale metabolic model of unclassified Lachnoclostridium (metagenomic species pangenome msp_0591). It holds 4 reactions.
The model file names no subsystems; reactions are grouped by the subsystem or pathway that their identifiers have in BiGG, VMH, KEGG or MetaCyc, so a group may be only a fragment of its pathway.

1. N-Formylanthranilate amidohydrolase, EC 3.5.1.9
   H2O + Formylanthranilate ⇌ Formate + H+ + Anthranilate  (cytosol)

2. N-Formyl-L-kynurenine amidohydrolase, EC 3.5.1.9
   H2O + N-Formylkynurenine ⇌ Formate + H+ + L-Kynurenine  (cytosol)

3. Aryl-formylamine amidohydrolase, EC 3.5.1.9
   H2O + 5-Hydroxy-N-formylkynurenine ⇌ Formate + H+ + 5-Hydroxykynurenine  (cytosol)

4. Indole-3-acetamide amidohydrolase, EC 3.5.1.4
   H2O + Indole-3-acetamide → NH3 + Indoleacetate  (cytosol)